Thiamine diphosphate biosynthesis in Streptococcus intermedius B196

Class: Cofactor biosynthesis. Proteins placed by automatic annotation (unreviewed entries).

Member: tRNA uracil 4-sulfurtransferase (EC 2.8.1.4). Genes: thiI (SIR_0915, T1ZDE9)
  [ThiI sulfur-carrier protein]-S-sulfanyl-L-cysteine + a uridine in tRNA + 2 reduced [2Fe-2S]-[ferredoxin] + ATP + H(+) = [ThiI sulfur-carrier protein]-L-cysteine + a 4-thiouridine in tRNA + 2 oxidized [2Fe-2S]-[ferredoxin] + AMP + diphosphate [RHEA:24176]
  [ThiS sulfur-carrier protein]-C-terminal Gly-Gly-AMP + S-sulfanyl-L-cysteinyl-[cysteine desulfurase] + AH2 = [ThiS sulfur-carrier protein]-C-terminal-Gly-aminoethanethioate + L-cysteinyl-[cysteine desulfurase] + A + AMP + 2 H(+) [RHEA:43340]
